Chromatin organisation > organelle machinery > plastid nucleoid-associated activities > regulatory protein (TCP34)
Arabidopsis thaliana, MapMan bin assignment (PLAZA 5.0)

Identifier: 12.6.2.2
Parent bin: Chromatin organisation > organelle machinery > plastid nucleoid-associated activities

Genes assigned to this bin (1):
- AT3G26580 (Tetratricopeptide repeat (TPR)-like superfamily protein)
